Tetrahydrofolate interconversion in Planotetraspora silvatica

Class: One-carbon metabolism. Proteins placed by automatic annotation (unreviewed entries).

Member: glycine hydroxymethyltransferase (EC 2.1.2.1). Genes: glyA (Psi02_23630, A0A8J3UHS3), glyA_2 (Psi02_26040, A0A8J3UKJ1), glyA_1 (Psi02_12950, A0A8J3XM59)
  (6R)-5,10-methylene-5,6,7,8-tetrahydrofolate + glycine + H2O = (6S)-5,6,7,8-tetrahydrofolate + L-serine [RHEA:15481]
Member: methylenetetrahydrofolate reductase (NADH) (EC 1.5.1.54); methylenetetrahydrofolate reductase [NAD(P)H] (EC 1.5.1.20). Genes: Psi02_02710 (A0A8J3UFC1)
  (6S)-5-methyl-5,6,7,8-tetrahydrofolate + NAD(+) = (6R)-5,10-methylene-5,6,7,8-tetrahydrofolate + NADH + H(+) [RHEA:19821]
Member: methylenetetrahydrofolate dehydrogenase (NADP(+)) (EC 1.5.1.5); methenyltetrahydrofolate cyclohydrolase (EC 3.5.4.9). Genes: folD_2 (Psi02_36230, A0A8J3UJZ9)
  (6R)-5,10-methylene-5,6,7,8-tetrahydrofolate + NADP(+) = (6R)-5,10-methenyltetrahydrofolate + NADPH [RHEA:22812]
  (6R)-5,10-methenyltetrahydrofolate + H2O = (6R)-10-formyltetrahydrofolate + H(+) [RHEA:23700]
Member: methenyltetrahydrofolate cyclohydrolase (EC 3.5.4.9); methylenetetrahydrofolate dehydrogenase (NADP(+)) (EC 1.5.1.5). Genes: folD_1 (Psi02_27020, A0A8J3XRL1)
  (6R)-5,10-methenyltetrahydrofolate + H2O = (6R)-10-formyltetrahydrofolate + H(+) [RHEA:23700]
  (6R)-5,10-methylene-5,6,7,8-tetrahydrofolate + NADP(+) = (6R)-5,10-methenyltetrahydrofolate + NADPH [RHEA:22812]
Other members. Genes: Psi02_42520 (A0A8J3UMB1)
